Isopentenyl diphosphate biosynthesis via DXP pathway in Mizugakiibacter sediminis

Class: Isoprenoid biosynthesis. Proteins placed by automatic annotation (unreviewed entries).

Sub-pathway: isopentenyl diphosphate from 1-deoxy-D-xylulose 5-phosphate
Step 1 of 6: 1-deoxy-D-xylulose-5-phosphate reductoisomerase (EC 1.1.1.267). Genes: dxr (MBSD_n1845, A0A0K8QQ53)
  2-C-methyl-D-erythritol 4-phosphate + NADP(+) = 1-deoxy-D-xylulose 5-phosphate + NADPH + H(+) [RHEA:13717]
Step 2 of 6: 2-C-methyl-D-erythritol 4-phosphate cytidylyltransferase (EC 2.7.7.60). Genes: ispD (MBSD_n1693, A0A0K8QNU7)
  2-C-methyl-D-erythritol 4-phosphate + CTP + H(+) = 4-CDP-2-C-methyl-D-erythritol + diphosphate [RHEA:13429]
Step 3 of 6: 4-(cytidine 5'-diphospho)-2-C-methyl-D-erythritol kinase (EC 2.7.1.148). Genes: ispE (MBSD_n2013, A0A0K8QP93)
  4-CDP-2-C-methyl-D-erythritol + ATP = 4-CDP-2-C-methyl-D-erythritol 2-phosphate + ADP + H(+) [RHEA:18437]
Step 4 of 6: 2-C-methyl-D-erythritol 2,4-cyclodiphosphate synthase (EC 4.6.1.12). Genes: ispF (MBSD_n1692, A0A0K8QNA1)
  4-CDP-2-C-methyl-D-erythritol 2-phosphate = 2-C-methyl-D-erythritol 2,4-cyclic diphosphate + CMP [RHEA:23864]
Step 5 of 6: (E)-4-hydroxy-3-methylbut-2-enyl-diphosphate synthase (flavodoxin) (EC 1.17.7.3). Genes: ispG (MBSD_n0010, A0A0K8QIS0)
  (2E)-4-hydroxy-3-methylbut-2-enyl diphosphate + oxidized [flavodoxin] + H2O + 2 H(+) = 2-C-methyl-D-erythritol 2,4-cyclic diphosphate + reduced [flavodoxin] [RHEA:43604]
Step 6 of 6: 4-hydroxy-3-methylbut-2-enyl diphosphate reductase (EC 1.17.7.4). Genes: ispH (MBSD_n2724, A0A0K8QR74)
  dimethylallyl diphosphate + 2 oxidized [2Fe-2S]-[ferredoxin] + H2O = (2E)-4-hydroxy-3-methylbut-2-enyl diphosphate + 2 reduced [2Fe-2S]-[ferredoxin] + 2 H(+) [RHEA:24825]
  isopentenyl diphosphate + 2 oxidized [2Fe-2S]-[ferredoxin] + H2O = (2E)-4-hydroxy-3-methylbut-2-enyl diphosphate + 2 reduced [2Fe-2S]-[ferredoxin] + 2 H(+) [RHEA:24488]
